# IgSF CAM signaling - Anguilla anguilla (European eel) (part 1 of 2)
KEGG pathway aang04517
Organism: Anguilla anguilla (European eel) (Eukaryotes > Animals > Fishes > other Teleostei)
Derived from the reference map by orthology, which does not show that the pathway is active here.

Interactions and regulation (reference wiring, genes placed by orthology)
  Key: -> activation, -| inhibition, => induced expression, =| repressed expression, --- binding, -+- dissociation, ..> indirect effect, -/- lost interaction, ... state change.
  nrcama/118232405 [NRCAM] --- nrcama/118232405 [NRCAM]
  nrcama/118232405 [NRCAM] -> the complex of 118214525 [NRP2] + plxna1a group (plxna1a, plxna2, plxna4, 118211024 [PLXNA], 118211605 [PLXNA]); ank2a group (ank2a, ank3b, 118232307 [ANK2], 118217965 [ANK3]); ezra/ezrb; kcnq2b/kcnq3/118211389 [KCNQ2]
  ank2a group --- sptbn5 group (sptbn5, 118209414 [SPTBN1_4_5], 118217506 [SPTBN1_4_5], 118218246 [SPTBN1_4_5], 118234970 [SPTBN1_4_5], 118207064 [SPTAN], 118212769 [SPTAN], 118222918 [SPTBN2], 118235809 [SPTBN2])
  ezra/ezrb --- 118216518 [ACTB_G1]/118220678 [ACTB_G1]
  f11r.1 --- f11r.1
  f11r.1 -> rapgef6/rapgef2/118228077 [RAPGEF2]; the complex of pard6b group (pard6b, pard6a, pard6gb, 118210886 [PARD6], 118220104 [PARD6]) + prkci/118225689 [PRKCI]; tjp2a group (tjp2a, 118215021 [TJP1], 118227177 [TJP1], 118237445 [TJP2])
  rapgef6/rapgef2/118228077 [RAPGEF2] -> rap1aa group (rap1aa, 118211443 [RAP1A], 118218837 [RAP1B], 118231987 [RAP1B])
  nfasca/118207177 [NFASC] --- nrcama/118232405 [NRCAM]
  cntn1b group (cntn1b, cntn2, 118232407 [CNTN1], 118207733 [CNTN2]) --- nrcama/118232405 [NRCAM]
  ntn1a group (ntn1a, ntn2, ntn5, 118217362 [NTN1]) --- dcc
  dcc -> 118228163 [PTK2]/118233353 [PTK2]; nck1b/118229755 [NCK1]; pak1/118235033 [PAK1]; plcg1/plcg2/118225935 [PLCG1]
  118228163 [PTK2]/118233353 [PTK2] -> fynb group (fynb, 118233373 [FYN], 118208301 [SRC], 118211550 [SRC])
  plcg1/plcg2/118225935 [PLCG1] -> D-myo-Inositol 1,4,5-trisphosphate
  pak1/118235033 [PAK1] -> cdc42 group (cdc42, cdc42l, 118208351 [CDC42], 118234664 [CDC42]); 118216098 [RAC1]/118220736 [RAC1]
  nck1b/118229755 [NCK1] -> cdc42 group; 118216098 [RAC1]/118220736 [RAC1]
  ntn1a group --- the complex of unc5b group (unc5b, unc5a, 118206860 [UNC5], si:ch73-72b7.1, 118213224 [UNC5], 118213465 [UNC5]) + dcc
  the complex of unc5b group + dcc -> ptpn11b/ptpn11a/118211692 [PTPN11]
  118208301 [SRC]/118211550 [SRC] -> the complex of unc5b group + dcc (phosphorylation)
  118228163 [PTK2]/118233353 [PTK2] -> the complex of unc5b group + dcc (phosphorylation)
  itga5 group (itga5, 118211763 [ITGA5], 118216113 [ITGB3], 118221252 [ITGB3]) --- f11r.1
  zmp:0000001082/itgb2/118222372 [ITGB2] --- f11r.1
  jam2a group (jam2a, jam3a, jam3b, 118223892 [JAM2]) --- jam2a/118223892 [JAM2]
  jam2a/118223892 [JAM2] -> the complex of pard6b group + prkci/118225689 [PRKCI]; tjp2a group
  itga4/118213931 [ITGA4]/118233794 [ITGB1] --- jam2a/118223892 [JAM2]
  jam2a group --- jam3a/jam3b
  jam3a/jam3b -> the complex of pard6b group + prkci/118225689 [PRKCI]; tjp2a group
  cxadr group (cxadr, vsig8b, 118208972 [CXADR], 118213079 [CXADR]) --- jam3a/jam3b
  itgb2/118220209 [ITGAM]/118222372 [ITGB2] --- jam3a/jam3b
  l1cama/118211460 [L1CAM] --- l1cama/118211460 [L1CAM]
  l1cama/118211460 [L1CAM] -> kdr; fgfr1a/fgfr1b; the complex of nrp1a + plxna1a group; ank2a group; ezra/ezrb; map2/118223681 [MAP2]
  map2/118223681 [MAP2] --- tuba5 group (tuba5, tuba1a, tuba2, tubb1, tubb5, tubb6, 118208082 [TUBA], 118208083 [TUBA], 118208664 [TUBA], 118211835 [TUBA], 118213845 [TUBA], 118213846 [TUBA], 118213847 [TUBA], 118213848 [TUBA], 118218267 [TUBA], 118221918 [TUBA], 118221923 [TUBA], 118222970 [TUBA], 118222971 [TUBA], 118234135 [TUBA], 118206722 [TUBB], 118212601 [TUBB], 118212602 [TUBB], 118215741 [TUBB], 118216031 [TUBB], 118221830 [TUBB], 118228388 [TUBB], 118231743 [TUBB], 118234106 [TUBB], 118234517 [TUBB])
  cntn1b group --- l1cama/118211460 [L1CAM]
  slit1b/slit2 --- 118236593 [ROBO1]/118236132 [ROBO2]
  118236593 [ROBO1]/118236132 [ROBO2] -> 118206601 [ABL1]/118212827 [ABL1]
  118236593 [ROBO1]/118236132 [ROBO2] -| akt2 group (akt2, akt3a, akt1, 118221018 [AKT], 118229023 [AKT], 118236468 [AKT])
  118206601 [ABL1]/118212827 [ABL1] -| ctnnb1/118233664 [CTNNB1] (phosphorylation)
  ctnnb1/118233664 [CTNNB1] --- 118226073 [CDH2]/118233821 [CDH2]
  akt2 group -| gsk3ba/118214338 [GSK3B] (phosphorylation)
  gsk3ba/118214338 [GSK3B] -| ctnnb1/118233664 [CTNNB1] (phosphorylation)
  robo3/118208890 [ROBO3] -> 118236593 [ROBO1]/118236132 [ROBO2]
  itgb2/118222372 [ITGB2] --- jam3a/jam3b
  itga5 group --- jam3a/jam3b
  igsf5b/118235043 [JAM4] --- igsf5b/118235043 [JAM4]
  igsf5b/118235043 [JAM4] -> 118208523 [AIP3]
  jam3a/jam3b --- cxadr group
  cxadr group -> 118215021 [TJP1]/118227177 [TJP1]; 118208523 [AIP3]; rapgef6
  118208523 [AIP3] -> rap1aa group
  rapgef6 -> rap1aa group
  cxadr group --- cxadr group
  nrcama/118232405 [NRCAM] --- nfasca/118207177 [NFASC]
  nfasca/118207177 [NFASC] -> ank2a group; ezra/ezrb; scn8aa/scn8ab
  the complex of cntnap1/118216121 [CNTNAP1] + cntn1b/118232407 [CNTN1] --- nfasca/118207177 [NFASC]
  slit2 --- 118236132 [ROBO2]
  118236132 [ROBO2] -| nck1b/118229755 [NCK1]
  nck1b/118229755 [NCK1] -> the complex of wasla/118219056 [WASL] + pak4 group (pak4, pak1, pak2b, pak5, 118213041 [PAK6], 118230748 [PAK6], 118235033 [PAK1], 118230308 [PAK2], 118223468 [PAK3], 118236696 [PAK3], 118234735 [PAK5])
  the complex of wasla/118219056 [WASL] + pak4 group -> 118216518 [ACTB_G1]/118220678 [ACTB_G1]
  nphs1 -> nck1b/118229755 [NCK1]
  esamb/esama --- esamb/esama
  esamb/esama -> 118208523 [AIP3]
  clmpb/clmpa --- clmpb/clmpa
  clmpb/clmpa -> 118215021 [TJP1]/118227177 [TJP1]
  cntn1b/118232407 [CNTN1] --- cntn1b/118232407 [CNTN1]
  cntn1b/118232407 [CNTN1] -> epb41l3a group (epb41l3a, epb41l2, 118211066 [EPB41L1_2_3], 118233607 [EPB41L1_2_3]); fynb/118233373 [FYN]
  epb41l3a group --- 118207064 [SPTAN] group (118207064 [SPTAN], 118212769 [SPTAN], 118222918 [SPTBN2], 118235809 [SPTBN2])
  nfasca/118207177 [NFASC] --- cntn1b/118232407 [CNTN1]
  l1cama/118211460 [L1CAM] --- cntn1b/118232407 [CNTN1]
  nrcama/118232405 [NRCAM] --- cntn1b/118232407 [CNTN1]
  cntn2/118207733 [CNTN2] --- cntn2/118207733 [CNTN2]
  cntn2/118207733 [CNTN2] -> epb41l3a group; kcna2b group (kcna2b, kcna4, 118218812 [KCNA1], 118232384 [KCNA1], 118211907 [KCNA2], 118218813 [KCNA6], 118232386 [KCNA6]); lyn/118225568 [LYN]
  cntnap1/118216121 [CNTNAP1] -> cntn1b/118232407 [CNTN1]
  slit2 --- the complex of 118236593 [ROBO1] + robo4
  the complex of 118236593 [ROBO1] + robo4 -> unc5b group; cdc42 group; pxnb/118212515 [PXN]; git1
  unc5b group -| kdr
  git1 -| arf6a/arf6b
  arf6a/arf6b -> 118216098 [RAC1]/118220736 [RAC1]
  pxnb/118212515 [PXN] -| arf6a/arf6b
  cdc42 group -> baiap2a group (baiap2a, baiap2b, zgc:158689, 118234460 [BAIAP2])
  baiap2a group -> 118216518 [ACTB_G1]/118220678 [ACTB_G1] (indirect effect)
  slit3 --- the complex of 118236593 [ROBO1] + robo4
  ptprfa/ptprfb/118229204 [PTPRS] --- ptprfa/ptprfb/118229204 [PTPRS]
  ptprfa/ptprfb/118229204 [PTPRS] -> ppfia4 group (ppfia4, ppfia3, ppfia1, ppfia2, 118220199 [PPFIA]); the complex of caskin1/118216420 [CASKIN]/118217274 [CASKIN] + caska/118213988 [CASK]; trioa
  ppfia4 group -> 118232528 [ERC1]; rims1b/118217999 [RIMS1]; git1; grip2b group (grip2b, grip1, 118208365 [GRIP], 118231930 [GRIP])
  trioa -> 118216098 [RAC1]/118220736 [RAC1]
  lrfn5a/118229268 [LRFN5] --- ptprfa/ptprfb/118229204 [PTPRS]
  lrrc4ba/118221690 [LRRC4B] --- ptprfa/ptprfb/118229204 [PTPRS]
  lrrc4ca --- ptprfa/ptprfb
  ncam1b group (ncam1b, ncam1a, 118214236 [NCAM], 118224407 [NCAM]) --- cntn2/118207733 [CNTN2]
  l1cama/118211460 [L1CAM] --- cntn2/118207733 [CNTN2]
  nrcama/118232405 [NRCAM] --- cntn2/118207733 [CNTN2]
  118213932 [APP] --- cntn2/118207733 [CNTN2]
  cntnap2a/118233893 [CNTNAP2] -> cntn2/118207733 [CNTN2]
  nphs1 --- nphs1; kirrel3b/kirrel3a/118234015 [KIRREL]
  kirrel3b/kirrel3a/118234015 [KIRREL] -> cd2ap; 118215021 [TJP1]/118227177 [TJP1]; nck1b/118229755 [NCK1]/118213661 [NCK2]; the complex of pard6b group + prkci/118225689 [PRKCI]; caska/118213988 [CASK]
  nck1b/118229755 [NCK1]/118213661 [NCK2] -> wasla/118219056 [WASL] (indirect effect)
  wasla/118219056 [WASL] -> arpc5b group (arpc5b, arpc5a, arpc3, actr3b, actr2a, arpc2, 118206751 [ARPC5], 118213369 [ARPC5], 118207700 [ARPC4], 118211182 [ARPC4], 118206730 [ARPC3], zgc:86896, 118216604 [ARPC1A_B], 118216606 [ARPC1A_B], 118221245 [ARPC1A_B], 118221246 [ARPC1A_B], 118214347 [ACTR3], 118223733 [ACTR3], 118218009 [ACTR2], 118235769 [ACTR2]) (indirect effect)
  arpc5b group -> 118216518 [ACTB_G1]/118220678 [ACTB_G1]
  118215021 [TJP1]/118227177 [TJP1] -> 118208523 [AIP3]/118219253 [AIP1]/118232252 [AIP1] (indirect effect)
  118208523 [AIP3]/118219253 [AIP1]/118232252 [AIP1] -> 118216518 [ACTB_G1]/118220678 [ACTB_G1]
  cd2ap -> nphs2 (indirect effect)
  nphs2 -> trpc6a/118209580 [TRPC6]; 118216518 [ACTB_G1]/118220678 [ACTB_G1]
  nphs1 -> cd2ap; 118215021 [TJP1]/118227177 [TJP1]; nck1b/118229755 [NCK1]/118213661 [NCK2]; the complex of pard6b group + prkci/118225689 [PRKCI]
  kirrel3b/kirrel3a/118234015 [KIRREL] --- nphs1; kirrel3b/kirrel3a/118234015 [KIRREL]
  118215714 [NTRK3]/118227992 [NTRK3] --- 118229204 [PTPRS]
  118229204 [PTPRS] -> ctnnb1/118233664 [CTNNB1] (dephosphorylation)
  ctnnb1/118233664 [CTNNB1] --- 118215802 [CDH1]/118227137 [CDH1]
  slitrk2 group (slitrk2, 118213780 [SLITRK1], 118213837 [SLITRK6], 118236396 [SLITRK2]) --- 118229204 [PTPRS]
  mpz --- mpz
  mpz -> pmp22a/pmp22b; mbpa/118230525 [MBP]
  118216098 [RAC1]/118220736 [RAC1] -> 118228163 [PTK2]/118233353 [PTK2]; bcar1; pxnb/118212515 [PXN]; mylk2 group (mylk2, mylka, mylk5, mylk4b, mylk4a, 118214811 [MYLK], 118227419 [MYLK]) (indirect effect)
  118216098 [RAC1]/118220736 [RAC1] -> msna group (msna, ezra, ezrb, 118223859 [MSN], 118214203 [RDX], 118222901 [RDX]); actn4/actn1
  actn4/actn1 --- 118216518 [ACTB_G1]/118220678 [ACTB_G1]
  msna group --- 118216518 [ACTB_G1]/118220678 [ACTB_G1]
  prkcg group (prkcg, 118219598 [PRKCA], 118216704 [PRKCB], 118220309 [PRKCB]) -> mapk13 group (mapk13, zgc:171775, 118208135 [P38], 118211184 [P38], 118219295 [P38], 118219296 [P38]); mapk10 group (mapk10, mapk8a, mapk8b, mapk9, 118236139 [JNK]); mapk1/mapk3/118220249 [ERK] (indirect effect)
  nectin3a group (nectin3a, nectin1b, nectin1a, 118232652 [NECTIN4]) --- nectin1b/nectin1a
  nectin3a/pvrl2l/118206701 [NECTIN2] --- pvrl2l/118206701 [NECTIN2]
  118234844 [TIGIT] --- pvrl2l/118206701 [NECTIN2]
  lmo7a/118222698 [LMO7] -> 118216518 [ACTB_G1]/118220678 [ACTB_G1]
  ssx2ipa/si:ch211-286b5.4 -> 118216518 [ACTB_G1]/118220678 [ACTB_G1]
  actn4/actn1 -> 118216518 [ACTB_G1]/118220678 [ACTB_G1]
  nectin1b group (nectin3a, nectin1b, nectin1a, pvrl2l, 118206701 [NECTIN2], 118232652 [NECTIN4]) --- nectin3a
  118234844 [TIGIT] --- nectin3a
  nectin1b/nectin1a/118232652 [NECTIN4] --- 118232652 [NECTIN4]
  cadm4 group (cadm4, cadm1b, cadm1a, cadm3, nectin1b, nectin1a, 118234354 [CADM4]) --- cadm3
  cadm3 -> caska/118213988 [CASK]; pals2a/pals2b/118220859 [MPP3]; epb41l3a group
  pals2a/pals2b/118220859 [MPP3] -> 118216518 [ACTB_G1]/118220678 [ACTB_G1] (indirect effect)
  caska/118213988 [CASK] -> 118216518 [ACTB_G1]/118220678 [ACTB_G1] (indirect effect)
  epb41l3a group -> 118216518 [ACTB_G1]/118220678 [ACTB_G1] (indirect effect)
  cadm1b group (cadm1b, cadm1a, nectin3a, cadm3) --- cadm1b/cadm1a
  cadm1b/cadm1a -> caska/118213988 [CASK]; pals2a/pals2b/118220859 [MPP3]; epb41l3a group
  118218379 [SORBS1] -> 118216518 [ACTB_G1]/118220678 [ACTB_G1]
  rap1aa group -> iqgap1 (indirect effect)
  cdc42 group -> iqgap1 (indirect effect)
  vcla/118221003 [VCL] -> 118216518 [ACTB_G1]/118220678 [ACTB_G1]
  118227654 [LY9] --- 118227654 [LY9]
  118227654 [LY9] -> sh2d1ab/118214178 [SH2D1A]/118236271 [SH2D1A]; si:ch73-264p11.1; ptpn6 group (ptpn6, ptpn11b, ptpn11a, 118211692 [PTPN11]); inpp5d; csk/118228322 [CSK]
  sh2d1ab/118214178 [SH2D1A]/118236271 [SH2D1A] -> fynb/lck/118233373 [FYN]
  fynb/lck/118233373 [FYN] -> prkcq/118219037 [PRKCQ]; inpp5d (phosphorylation)
  inpp5d -> dok2/118213255 [DOK2] (indirect effect)
  dok2/118213255 [DOK2] -> rasa1a/rasa1b (indirect effect)
  si:ch73-264p11.1 -> fynb/118233373 [FYN]
  fynb/118233373 [FYN] -> plcg1/plcg2/118225935 [PLCG1] (phosphorylation)
  plcg1/plcg2/118225935 [PLCG1] -> Calcium cation (indirect effect)
  plcg1/plcg2/118225935 [PLCG1] -> mapk1/mapk3/118220249 [ERK] (indirect effect)
  118235939 [CRTAM] --- cadm1b/cadm1a
  118216848 [GRB2]/118220545 [GRB2] -> lcp2b/118236335 [LCP2]
  118216848 [GRB2]/118220545 [GRB2] -> pik3r1 group (pik3r1, pik3r2, pik3r3b, pik3cb, pik3cd, 118206252 [PIK3R1_2_3], 118228853 [PIK3R1_2_3], zgc:158659, 118225726 [PIK3CA_B_D], 118229817 [PIK3CA_B_D]) (indirect effect)
  pik3r1 group -> akt2 group (indirect effect)
  akt2 group -| foxo1a/118236145 [FOXO1] (phosphorylation)
  lcp2b/118236335 [LCP2] -> vav3b/118221381 [VAV] (indirect effect)
  vav3b/118221381 [VAV] -> plcg1/plcg2/118225935 [PLCG1] (indirect effect)
  si:dkey-1h24.6 -> pik3r1 group; 118216848 [GRB2]/118220545 [GRB2]
  pik3r1 group -> pdpk1b/118217213 [PDPK1] (indirect effect)
  pdpk1b/118217213 [PDPK1] -> akt2 group (indirect effect)
  nectin3a/pvrl2l/118206701 [NECTIN2] --- 118234844 [TIGIT]
  118234844 [TIGIT] -> 118216848 [GRB2]/118220545 [GRB2]
  118216848 [GRB2]/118220545 [GRB2] -> inpp5d
  inpp5d -| map2k1/map2k2a/map2k2b; pik3r1 group; traf6 (indirect effect)

Genes
  mylk2 (118210822): myosin light chain kinase 2, skeletal/cardiac muscle [K00907; EC 2.7.11.18]
  mylka (118214168): myosin light chain kinase, smooth muscle [K00907; EC 2.7.11.18]
  118214811: myosin light chain kinase 3-like isoform X1 [K00907; EC 2.7.11.18]
  mylk5 (118220996): myosin light chain kinase, smooth muscle isoform X1 [K00907; EC 2.7.11.18]
  mylk4b (118225122): myosin light chain kinase 2, skeletal/cardiac muscle [K00907; EC 2.7.11.18]
  118227419: myosin light chain kinase 3-like isoform X1 [K00907; EC 2.7.11.18]
  mylk4a (118234506): myosin light chain kinase 2, skeletal/cardiac muscle isoform X1 [K00907; EC 2.7.11.18]
  pik3cb (118209617): phosphatidylinositol 4,5-bisphosphate 3-kinase catalytic subunit beta isoform [K00922; EC 2.7.1.153]
  pik3cd (118211053): phosphatidylinositol 4,5-bisphosphate 3-kinase catalytic subunit delta isoform [K00922; EC 2.7.1.153]
  zgc:158659 (118223556): phosphatidylinositol 4,5-bisphosphate 3-kinase catalytic subunit alpha isoform isoform X1 [K00922; EC 2.7.1.153]
  118225726: phosphatidylinositol-4,5-bisphosphate 3-kinase catalytic subunit alpha/beta/delta [K00922; EC 2.7.1.153]
  118229817: phosphatidylinositol-4,5-bisphosphate 3-kinase catalytic subunit alpha/beta/delta [K00922; EC 2.7.1.153]
  plcg1 (118208555): 1-phosphatidylinositol 4,5-bisphosphate phosphodiesterase gamma-1 [K01116; EC 3.1.4.11]
  118225935: phosphatidylinositol phospholipase C, gamma-1 [K01116; EC 3.1.4.11]
  ctnnb1 (118225242): catenin beta 1 [K02105]
  118233664: catenin beta 1 [K02105]
  118206252: phosphoinositide-3-kinase regulatory subunit alpha/beta/delta [K02649]
  pik3r1 (118212644): phosphatidylinositol 3-kinase regulatory subunit alpha isoform X1 [K02649]
  pik3r2 (118225456): phosphatidylinositol 3-kinase regulatory subunit beta isoform X1 [K02649]
  pik3r3b (118225588): phosphoinositide-3-kinase, regulatory subunit 3b (gamma) isoform X1 [K02649]
  118228853: phosphoinositide-3-kinase regulatory subunit alpha/beta/delta [K02649]
  118219598: protein kinase C alpha type isoform X1 [K02677; EC 2.7.11.13]
  118214338: glycogen synthase kinase-3 beta-like isoform X1 [K03083; EC 2.7.11.26]
  gsk3ba (118222905): glycogen synthase kinase-3 beta isoform X1 [K03083; EC 2.7.11.26]
  inpp5d (118225518): phosphatidylinositol 3,4,5-trisphosphate 5-phosphatase 1 [K03084; EC 3.1.3.86]
  traf6 (118215287): TNF receptor-associated factor 6 [K03175; EC 2.3.2.27]
  fga (118231819): fibrinogen alpha chain [K03903]
  fgb (118231817): fibrinogen beta chain [K03904]
  fgg (118227848): fibrinogen gamma chain [K03905]
  118231496: fibrinogen gamma chain-like [K03905]
  rasa1a (118206291): ras GTPase-activating protein 1 isoform X1 [K04352]
  rasa1b (118212899): ras GTPase-activating protein 1 [K04352]
  rap1aa (118208143): RAP1A, member of RAS oncogene family a [K04353]
  118211443: Ras-related protein Rap-1A [K04353]
  fgfr1a (118206299): fibroblast growth factor receptor 1-A isoform X1 [K04362; EC 2.7.10.1]
  fgfr1b (118212554): fibroblast growth factor receptor 1b [K04362; EC 2.7.10.1]
  118216848: growth factor receptor-bound protein 2 [K04364]
  118220545: growth factor receptor-bound protein 2 [K04364]
  map2k1 (118214767): dual specificity mitogen-activated protein kinase kinase 1 [K04368; EC 2.7.12.2]
  map2k2a (118226171): dual specificity mitogen-activated protein kinase kinase 2a [K04369; EC 2.7.12.2]
  map2k2b (118230058): dual specificity mitogen-activated protein kinase kinase 2b [K04369; EC 2.7.12.2]
  mapk1 (118206414): mitogen-activated protein kinase 1 [K04371; EC 2.7.11.24]
  mapk3 (118216741): mitogen-activated protein kinase 3 [K04371; EC 2.7.11.24]
  118220249: mitogen-activated protein kinase 1-like isoform X1 [K04371; EC 2.7.11.24]
  118216098: Ras-related C3 botulinum toxin substrate 1 [K04392]
  118220736: Ras-related C3 botulinum toxin substrate 1 [K04392]
  118208351: cell division control protein 42 homolog isoform X1 [K04393]
  cdc42 (118210904): cell division control protein 42 homolog isoform X1 [K04393]
  cdc42l (118232949): cell division cycle 42, like [K04393]
  118234664: cell division control protein 42 homolog [K04393]
  pak1 (118210281): serine/threonine-protein kinase PAK 1 [K04409; EC 2.7.11.1]
  118235033: serine/threonine-protein kinase PAK 1-like [K04409; EC 2.7.11.1]
  pak2b (118225862): serine/threonine-protein kinase PAK 2b [K04410; EC 2.7.11.1]
  118230308: serine\/threonine-protein kinase PAK 2-like isoform X1 [K04410; EC 2.7.11.1]
  mapk10 (118212863): mitogen-activated protein kinase 10 isoform X1 [K04440; EC 2.7.11.24]
  mapk8a (118217861): mitogen-activated protein kinase 8 isoform X1 [K04440; EC 2.7.11.24]
  mapk8b (118220848): mitogen-activated protein kinase 8 isoform X1 [K04440; EC 2.7.11.24]
  mapk9 (118223663): mitogen-activated protein kinase 9 isoform X1 [K04440; EC 2.7.11.24]
  118236139: mitogen-activated protein kinase 9-like [K04440; EC 2.7.11.24]
  zgc:171775 (118207330): STKc_p38 domain-containing protein isoform X1 [K04441; EC 2.7.11.24]
  118208135: mitogen-activated protein kinase 14A isoform X1 [K04441; EC 2.7.11.24]
  mapk13 (118208667): mitogen-activated protein kinase 13 [K04441; EC 2.7.11.24]
  118211184: mitogen-activated protein kinase 14A isoform X1 [K04441; EC 2.7.11.24]
  118219295: mitogen-activated protein kinase 12-like isoform X1 [K04441; EC 2.7.11.24]
  118219296: mitogen-activated protein kinase 11-like isoform X1 [K04441; EC 2.7.11.24]
  akt2 (118209642): RAC-beta serine/threonine-protein kinase [K04456; EC 2.7.11.1]
  akt3a (118217744): RAC-gamma serine/threonine-protein kinase [K04456; EC 2.7.11.1]
  118221018: RAC-gamma serine\/threonine-protein kinase-like [K04456; EC 2.7.11.1]
  118229023: RAC-alpha serine\/threonine-protein kinase-like [K04456; EC 2.7.11.1]
  akt1 (118235210): RAC-alpha serine/threonine-protein kinase [K04456; EC 2.7.11.1]
  118236468: RAC-beta serine\/threonine-protein kinase-like [K04456; EC 2.7.11.1]
  118213932: amyloid-beta A4 protein-like isoform X1 [K04520]
  118210208: interleukin 1 receptor accessory protein [K04723]
  scn8aa (118207440): sodium channel, voltage gated, type VIII, alpha subunit a isoform X1 [K04840]
  scn8ab (118210595): sodium channel, voltage gated, type VIII, alpha subunit b isoform X1 [K04840]
  118218812: potassium voltage-gated channel subfamily A member 1-like [K04874]
  118232384: potassium voltage-gated channel subfamily A member 1-like [K04874]
  kcna2b (118208732): potassium voltage-gated channel subfamily A member 2b [K04875]
  118211907: potassium voltage-gated channel subfamily A member 2-like [K04875]
  kcna4 (118227433): potassium voltage-gated channel subfamily A member 4 [K04877]
  118218813: shaker-related potassium channel tsha2-like [K04879]
  118232386: shaker-related potassium channel tsha2-like [K04879]
  kcnq2b (118208646): potassium voltage-gated channel subfamily KQT member 2 isoform X1 [K04927]
  118211389: potassium voltage-gated channel subfamily KQT member 2-like [K04927]
  kcnq3 (118234374): potassium voltage-gated channel subfamily KQT member 3 [K04928]
  118209580: short transient receptor potential channel 6-like isoform X1 [K04969]
  trpc6a (118235588): short transient receptor potential channel 6a [K04969]
